Pathway: Bacterial invasion of epithelial cells - Yersinia hibernica CFS1934
KEGG pathway yhi05100
Organism: Yersinia hibernica CFS1934 (Prokaryotes > Bacteria > Enterobacteria > Yersinia)
Projected from a reference pathway through KEGG orthologs, so not all of it need apply to this organism.
Class: Human Diseases > Infectious disease: bacterial

Many pathogenic bacteria can invade phagocytic and non-phagocytic cells and colonize them intracellularly, then become disseminated to other cells. Invasive bacteria induce their own uptake by non-phagocytic host cells (e.g. epithelial cells) using two mechanisms referred to as zipper model and trigger model. Listeria, Staphylococcus, Streptococcus, and Yersinia are examples of bacteria that enter using the zipper model. These bacteria express proteins on their surfaces that interact with cellular receptors, initiating signalling cascades that result in close apposition of the cellular membrane around the entering bacteria. Shigella and Salmonella are the examples of bacteria entering cells using the trigger model. These bacteria use type III secretion systems to inject protein effectors that interact with the actin cytoskeleton.

Genes:
D5F51_04335: hypothetical protein [K13735]
D5F51_22315: murein transglycosylase [K13735]
D5F51_13140: invasin [K13735]
D5F51_19775: hypothetical protein [K13735]
D5F51_21390: hypothetical protein [K13735]
D5F51_13185: IpaD/SipD/SspD family type III secretion system needle tip protein [K13287]
D5F51_13195: type III secretion system protein [K13285]
D5F51_18630: type III secretion protein [K13285]
D5F51_10705: hypothetical protein [K13741]
